ABC transporters - Mycoplasmopsis californica ST-6
KEGG pathway mcr02010
Organism: Mycoplasmopsis californica ST-6 (Prokaryotes > Bacteria > Mycoplasmatota > Mycoplasmopsis)
Projected from a reference pathway through KEGG orthologs, so not all of it need apply to this organism.
Class: Environmental Information Processing > Membrane transport

## Interactions and regulation (reference wiring, genes placed by orthology)
  Key: -> activation, -| inhibition, => induced expression, =| repressed expression, --- binding, -+- dissociation, ..> indirect effect, -/- lost interaction, ... state change.
  Orthophosphoric monoester is linked to the complex of MCFN_01260 [phnC] + MCFN_01255 [phnE] + MCFN_01265 [phnD] (relation type not given)
  Spermidine/Putrescine is linked to the complex of potA + potB + potC + potD (relation type not given)
  Maltose/Maltodextrin is linked to gtsA/MCFN_02230 [msmX] (relation type not given)
  Galactose oligosaccharide/Cyclomaltodextrin/Maltodextrin is linked to gtsA/MCFN_02230 [msmX] (relation type not given)
  Melibiose/Raffinose/Isomaltotriose is linked to gtsA/MCFN_02230 [msmX] (relation type not given)
  Mannitol/D-Sorbitol is linked to gtsA/MCFN_02230 [msmX] (relation type not given)
  Sucrose/Maltose/alpha,alpha-Trehalose is linked to gtsA/MCFN_02230 [msmX] (relation type not given)
  Oligopeptide is linked to the complex of oppF-1/oppF-2 + oppD-1/oppD-2 + oppC-3/oppC-1/oppC-2 + oppB-3/oppB-1/oppB-2 + oppA (relation type not given)
  Cellobiose is linked to gtsA/MCFN_02230 [msmX] (relation type not given)
  alpha-1,5-L-Arabinobiose/alpha-1,5-L-Arabinotriose/alpha-1,5-L-Arabinotetraose is linked to gtsA/MCFN_02230 [msmX] (relation type not given)
  Chitobiose is linked to gtsA/MCFN_02230 [msmX] (relation type not given)
  D-Glucose/D-Mannose is linked to gtsA/MCFN_02230 [msmX] (relation type not given)
  Adenosine/Inosine/Uridine is linked to the complex of MCFN_01715 [bmpA]/MCFN_01850 [bmpA] + MCFN_01835 [nupC] + MCFN_01845 [nupA] + MCFN_01840 [nupB] (relation type not given)
  Biotin is linked to the complex of cbiQ + cbiO1 + cbiO2 (relation type not given)

## Genes
  potD (MCFN_00635): spermidine/putrescine ABC transporter substrate-binding lipoprotein [K11069]
  potC (MCFN_00618): spermidine/putrescine ABC transporter permease protein [K11070]
  potB (MCFN_00615): spermidine/putrescine ABC transporter permease [K11071]
  potA (MCFN_00610): spermidine/putrescine ABC transporter ATP-binding protein [K11072; EC 7.6.2.11]
  MCFN_02230: ABC transporter ATP-binding protein [K10112; EC 7.5.2.-]
  gtsA (MCFN_00230): glycerol ABC transporter ATP-binding protein [K10112; EC 7.5.2.-]
  MCFN_01715: putative ABC transporter substrate-binding lipoprotein [K07335]
  MCFN_01850: putative ABC transporter substrate-binding lipoprotein [K07335]
  MCFN_01840: ABC transporter permease [K23535]
  MCFN_01835: ABC transporter permease [K23536]
  MCFN_01845: ABC transporter ATP-binding protein [K23537]
  MCFN_01265: ABC transporter substrate-binding lipoprotein [K02044]
  MCFN_01255: ABC transporter permease [K02042]
  MCFN_01260: ABC transporter ATP-binding protein [K02041; EC 7.3.2.2]
  oppA (MCFN_00710): oligopeptide ABC transporter substrate-binding lipoprotein [K15580]
  oppB-3 (MCFN_02025): putative oligopeptide ABC transporter permease protein [K15581]
  oppB-1 (MCFN_00715): oligopeptide ABC transporter permease protein [K15581]
  oppB-2 (MCFN_01815): oligopeptide ABC transporter permease [K15581]
  oppC-3 (MCFN_02020): putative oligopeptide ABC transporter permease protein [K15582]
  oppC-1 (MCFN_00720): oligopeptide ABC transporter permease protein [K15582]
  oppC-2 (MCFN_01810): oligopeptide ABC transporter permease [K15582]
  oppD-1 (MCFN_00725): oligopeptide ABC transporter ATP-binding protein [K15583]
  oppD-2 (MCFN_01805): oligopeptide ABC transporter ATP-binding protein [K15583]
  oppF-1 (MCFN_00730): oligopeptide ABC transporter ATP-binding protein [K10823]
  oppF-2 (MCFN_01800): oligopeptide ABC transporter ATP-binding protein [K10823]
  cbiQ (MCFN_01480): cobalt ABC transporter permease [K16785]
  cbiO1 (MCFN_01470): cobalt ABC transporter ATP-binding protein [K16786; EC 7.-.-.-]
  cbiO2 (MCFN_01475): cobalt ABC transporter ATP-binding protein [K16787; EC 7.-.-.-]
  MCFN_01420: hypothetical protein [K11051]
  MCFN_01425: ABC transporter ATP-binding protein [K11050]
  MCFN_00600: ABC transporter permease/ATP-binding protein [K18887]
  MCFN_00595: ABC transporter ATP-binding protein [K18888]
